Organism: Durio zibethinus
Source: MapMan bin assignment (PLAZA 5.0)

Palmitoyl-ACP thioesterase (3):
Duzib205G0384 Duzib268G0882 Duzib251G0356

Glycerol-3-phosphate acyl transferase (2):
Duzib187G0925, Duzib251G0474

MapMan bin: External stimuli response > symbiont > lipid biosynthesis
Identifier: 26.10.3
Parent bin: External stimuli response > symbiont
Child terms with annotated genes: External stimuli response > symbiont > lipid biosynthesis > palmitoyl-ACP thioesterase (FatM) (3); External stimuli response > symbiont > lipid biosynthesis > glycerol-3-phosphate acyl transferase (RAM2) (2)
